Organism: Anaerostipes caccae L1-92. Proteins placed by automatic annotation (unreviewed entries).

Sub-pathway: 2-oxobutanoate from L-threonine
Step 1 of 1: threonine ammonia-lyase (EC 4.3.1.19). Genes: ilvA (ANACAC_00336, B0M9W3)
  L-threonine = 2-oxobutanoate + NH4(+) [RHEA:22108]

Sub-pathway: L-isoleucine from 2-oxobutanoate
Step 1 of 4: acetolactate synthase (EC 2.2.1.6). Genes: ilvN (ANACAC_00261, B0M9N9), ilvB (ANACAC_00262, B0M9P0), ilvB (ANACAC_01235, B0MCE4), ilvN (ANACAC_01418, B0MCX6), ilvB (ANACAC_01824, B0ME30)
  2 pyruvate + H(+) = (2S)-2-acetolactate + CO2 [RHEA:25249]
Step 2 of 4: ketol-acid reductoisomerase (NADP(+)) (EC 1.1.1.86); ketol-acid reductoisomerase [NAD(P)(+)] (EC 1.1.1.383). Genes: ilvC (ANACAC_01419, B0MCX7)
  (2R)-2,3-dihydroxy-3-methylbutanoate + NADP(+) = (2S)-2-acetolactate + NADPH + H(+) [RHEA:22068]
  (2R,3R)-2,3-dihydroxy-3-methylpentanoate + NADP(+) = (S)-2-ethyl-2-hydroxy-3-oxobutanoate + NADPH + H(+) [RHEA:13493]
Step 3 of 4: dihydroxy-acid dehydratase (EC 4.2.1.9). Genes: ilvD (ANACAC_01234, B0MCE3)
  (2R)-2,3-dihydroxy-3-methylbutanoate = 3-methyl-2-oxobutanoate + H2O [RHEA:24809]
  (2R,3R)-2,3-dihydroxy-3-methylpentanoate = (S)-3-methyl-2-oxopentanoate + H2O [RHEA:27694]
Step 3 of 4: dihydroxy-acid dehydratase (EC 4.2.1.9). Genes: ilvD (ANACAC_02187, B0MFT7)
  (2R,3R)-2,3-dihydroxy-3-methylpentanoate = (S)-3-methyl-2-oxopentanoate + H2O [RHEA:27694]
  (2R)-2,3-dihydroxy-3-methylbutanoate = 3-methyl-2-oxobutanoate + H2O [RHEA:24809]
Step 4 of 4: branched-chain-amino-acid transaminase (EC 2.6.1.42). Genes: ilvE (ANACAC_00054, B0M927)
  L-isoleucine + 2-oxoglutarate = (S)-3-methyl-2-oxopentanoate + L-glutamate [RHEA:24801]
  L-valine + 2-oxoglutarate = 3-methyl-2-oxobutanoate + L-glutamate [RHEA:24813]
  L-leucine + 2-oxoglutarate = 4-methyl-2-oxopentanoate + L-glutamate [RHEA:18321]

Pathway: L-isoleucine biosynthesis (amino-acid biosynthesis) in Anaerostipes caccae L1-92.
